A KEGG organism pathway
Organism: Vibrio astriarenae (Prokaryotes > Bacteria > other Gammaproteobacteria > Vibrio)
The steps and any description are KEGG's general ones. This genome's genes are matched to them by orthology.

## Reaction sequence 1
1) Phosphoenolpyruvate + D-Erythrose 4-phosphate => 2-Dehydro-3-deoxy-D-arabino-heptonate 7-phosphate. Phosphoenolpyruvate + D-Erythrose 4-phosphate + H2O <=> 2-Dehydro-3-deoxy-D-arabino-heptonate 7-phosphate + Orthophosphate (R01826, EC 2.5.1.54). Catalysed by 3-deoxy-7-phosphoheptulonate synthase: GT360_03020, GT360_07045, aroG (GT360_21055).
2) 2-Dehydro-3-deoxy-D-arabino-heptonate 7-phosphate => 3-Dehydroquinate. 2-Dehydro-3-deoxy-D-arabino-heptonate 7-phosphate <=> 3-Dehydroquinate + Orthophosphate (R03083, EC 4.2.3.4). Catalysed by 3-dehydroquinate synthase: aroB (GT360_13290).
3) 3-Dehydroquinate <=> 3-Dehydroshikimate. 3-Dehydroquinate <=> 3-Dehydroshikimate + H2O (R03084, EC 4.2.1.10). Catalysed by 3-dehydroquinate dehydratase II: aroQ (GT360_01260).
4) 3-Dehydroshikimate <=> Shikimate. Shikimate + NADP+ <=> 3-Dehydroshikimate + NADPH + H+ (R02413, EC 1.1.1.25). Catalysed by shikimate dehydrogenase: aroE (GT360_00445).
5) Shikimate => Shikimate 3-phosphate. ATP + Shikimate <=> ADP + Shikimate 3-phosphate (R02412, EC 2.7.1.71). Catalysed by shikimate kinase: aroK (GT360_13295).
6) Shikimate 3-phosphate <=> 5-O-(1-Carboxyvinyl)-3-phosphoshikimate. Phosphoenolpyruvate + Shikimate 3-phosphate <=> Orthophosphate + 5-O-(1-Carboxyvinyl)-3-phosphoshikimate (R03460, EC 2.5.1.19). Catalysed by 3-phosphoshikimate 1-carboxyvinyltransferase: aroA (GT360_14625).
7) 5-O-(1-Carboxyvinyl)-3-phosphoshikimate => Chorismate. 5-O-(1-Carboxyvinyl)-3-phosphoshikimate <=> Chorismate + Orthophosphate (R01714, EC 4.2.3.5). Catalysed by chorismate synthase: aroC (GT360_04485).

## Reaction sequence 2
1) Chorismate => Anthranilate. Chorismate + Ammonia <=> Anthranilate + Pyruvate + H2O (R00985, EC 4.1.3.27). Catalysed by anthranilate synthase component I: GT360_05620; anthranilate synthase component II: GT360_05615. Alternatively: Chorismate + L-Glutamine <=> Anthranilate + Pyruvate + L-Glutamate (R00986, EC 4.1.3.27). Catalysed by anthranilate synthase component I: GT360_05620; anthranilate synthase component II: GT360_05615.
2) Anthranilate <=> N-(5-Phospho-D-ribosyl)anthranilate. N-(5-Phospho-D-ribosyl)anthranilate + Diphosphate <=> Anthranilate + 5-Phospho-alpha-D-ribose 1-diphosphate (R01073, EC 2.4.2.18). Catalysed by anthranilate phosphoribosyltransferase: trpD (GT360_05610).
3) N-(5-Phospho-D-ribosyl)anthranilate <=> 1-(2-Carboxyphenylamino)-1-deoxy-D-ribulose 5-phosphate (R03509, EC 5.3.1.24). Catalysed by indole-3-glycerol phosphate synthase / phosphoribosylanthranilate isomerase: trpCF (GT360_05605).
4) 1-(2-Carboxyphenylamino)-1-deoxy-D-ribulose 5-phosphate <=> Indoleglycerol phosphate. 1-(2-Carboxyphenylamino)-1-deoxy-D-ribulose 5-phosphate <=> Indoleglycerol phosphate + CO2 + H2O (R03508, EC 4.1.1.48). Catalysed by indole-3-glycerol phosphate synthase / phosphoribosylanthranilate isomerase: trpCF.
5) Indoleglycerol phosphate <=> L-Tryptophan. L-Serine + Indoleglycerol phosphate <=> L-Tryptophan + D-Glyceraldehyde 3-phosphate + H2O (R02722, EC 4.2.1.20). Catalysed by tryptophan synthase alpha chain: trpA (GT360_05595); tryptophan synthase beta chain: trpB (GT360_05600).

## Reaction sequence 3
1) Chorismate <=> Prephenate (R01715, EC 5.4.99.5). Catalysed by chorismate mutase / prephenate dehydratase: pheA (GT360_03065); chorismate mutase / prephenate dehydrogenase: tyrA (GT360_03025).
2) Prephenate => Phenylpyruvate. Prephenate <=> Phenylpyruvate + H2O + CO2 (R01373, EC 4.2.1.51, 4.2.1.91). Catalysed by cyclohexadienyl dehydratase: GT360_00135; chorismate mutase / prephenate dehydratase: pheA.
3) Phenylpyruvate <=> L-Phenylalanine. L-Phenylalanine + 2-Oxoglutarate <=> Phenylpyruvate + L-Glutamate (R00694, EC 2.6.1.1, 2.6.1.57, 2.6.1.9). Catalysed by aspartate aminotransferase: GT360_19210; histidinol-phosphate aminotransferase: GT360_09340; aromatic-amino-acid transaminase: GT360_08760.

## Reaction sequence 4
1) Chorismate <=> Prephenate. Reaction R01715 (pheA, tyrA), as in step 1 of reaction sequence 3.
2) Prephenate <=> 3-(4-Hydroxyphenyl)pyruvate. Prephenate + NAD+ <=> 3-(4-Hydroxyphenyl)pyruvate + CO2 + NADH + H+ (R01728, EC 1.3.1.12). Catalysed by chorismate mutase / prephenate dehydrogenase: tyrA.
3) 3-(4-Hydroxyphenyl)pyruvate <=> L-Tyrosine. L-Tyrosine + 2-Oxoglutarate <=> 3-(4-Hydroxyphenyl)pyruvate + L-Glutamate (R00734, EC 2.6.1.1, 2.6.1.57, 2.6.1.9). Catalysed by aspartate aminotransferase: GT360_19210; histidinol-phosphate aminotransferase: GT360_09340; aromatic-amino-acid transaminase: GT360_08760.

## Further reactions
* Prephenate => L-Arogenate. Oxaloacetate + L-Arogenate <=> L-Aspartate + Prephenate (R01731, EC 2.6.1.57). Catalysed by aromatic-amino-acid transaminase: GT360_08760.
* L-Arogenate => L-Phenylalanine. L-Arogenate <=> L-Phenylalanine + H2O + CO2 (R00691, EC 4.2.1.51, 4.2.1.91). Catalysed by cyclohexadienyl dehydratase: GT360_00135; chorismate mutase / prephenate dehydratase: pheA.
* Indoleglycerol phosphate <=> Indole. Indoleglycerol phosphate <=> Indole + D-Glyceraldehyde 3-phosphate (R02340, EC 4.2.1.20). Catalysed by tryptophan synthase alpha chain: trpA; tryptophan synthase beta chain: trpB.
* Indole => L-Tryptophan. L-Serine + Indole <=> L-Tryptophan + H2O (R00674, EC 4.2.1.20). Catalysed by tryptophan synthase alpha chain: trpA; tryptophan synthase beta chain: trpB.

This pathway is Phenylalanine, tyrosine and tryptophan biosynthesis - Vibrio astriarenae.
KEGG pathway vas00400
Class: Metabolism > Amino acid metabolism

## Modules complete in this genome
* Shikimate pathway, phosphoenolpyruvate + erythrose-4P => chorismate (M00022)
* Tryptophan biosynthesis, chorismate => tryptophan (M00023)
* Phenylalanine biosynthesis, chorismate => phenylpyruvate => phenylalanine (M00024)
* Tyrosine biosynthesis, chorismate => HPP => tyrosine (M00025)
